avenanthramide biosynthesis in Hypericibacter adhaerens
Subsystem of Hypericibacter-adhaerens (paromita98/RECONSTRUCTION-OF-GENOME-SCALE-METABOLIC-MODEL), a genome-scale metabolic model of Hypericibacter adhaerens. It holds 7 reactions and 5 genes.

- L-Phenylalanine => NH3 + (E)-Cinnamate in the cytosol. L-phenylalanine ammonia-lyase (trans-cinnamate-forming) (EC 4.3.1.23, 4.3.1.25), no gene assigned.
- ATP + CoA + (E)-Cinnamate => PPi + H+ + AMP + Cinnamoyl-CoA in the cytosol. trans-Cinnamate:CoA ligase (AMP-forming) (EC 6.2.1.12), encoded by NZ_CP042582_1_5336365_5334329.
- ATP + CoA + 4-Coumarate => PPi + H+ + AMP + 4-Coumaroyl-CoA in the cytosol. 4-Coumarate:CoA ligase (AMP-forming) (EC 6.2.1.12), encoded by NZ_CP042582_1_5336365_5334329.
- ATP + CoA + Caffeate => PPi + H+ + AMP + Caffeoyl-CoA in the cytosol. Caffeate:CoA ligase (AMP-forming) (EC 6.2.1.12), encoded by NZ_CP042582_1_5336365_5334329.
- ATP + CoA + Ferulate => PPi + H+ + AMP + Feruloyl-CoA in the cytosol. Ferulate:CoA ligase (AMP-forming) (EC 6.2.1.34), encoded by NZ_CP042582_1_1697096_1695576 or NZ_CP042582_1_2028288_2026864 or NZ_CP042582_1_4995537_4996955 or NZ_CP042582_1_5336365_5334329 or NZ_CP042582_1_5761591_5760182.
- ATP + CoA + Sinapate => PPi + H+ + AMP + Sinapoyl-CoA in the cytosol. Sinapate:CoA ligase (AMP-forming) (EC 6.2.1.12), encoded by NZ_CP042582_1_5336365_5334329.
- ATP + CoA + 5-Hydroxyferulate => PPi + AMP + 5-Hydroxyferuloyl-CoA in the cytosol. 4-coumarate:CoA ligase (AMP-forming) (EC 6.2.1.12), encoded by NZ_CP042582_1_5336365_5334329.